Viral carcinogenesis - Canis lupus familiaris (dog)
KEGG pathway cfa05203
Organism: Canis lupus familiaris (dog) (Eukaryotes > Animals > Mammals > Carnivora)
Projected from a reference pathway through KEGG orthologs, so not all of it need apply to this organism.
Class: Human Diseases > Cancer: overview

There is a strong association between viruses and the development of human malignancies. We now know that at least six human viruses, Epstein-Barr virus (EBV), hepatitis B virus (HBV), hepatitis C virus (HCV), human papilloma virus (HPV), human T-cell lymphotropic virus (HTLV-1) and Kaposi's associated sarcoma virus (KSHV) contribute to 10-15% of the cancers worldwide. Via expression of many potent oncoproteins, these tumor viruses promote an aberrant cell-proliferation via modulating cellular cell-signaling pathways and escape from cellular defense system such as blocking apoptosis. Human tumor virus oncoproteins can also disrupt pathways that are necessary for the maintenance of the integrity of host cellular genome. Viruses that encode such activities can contribute to initiation as well as progression of human cancers.

[Interactions and regulation (reference wiring, genes placed by orthology)]
- MDM2 inhibits TP53.
- CREBBP/EP300 inhibits TP53.
- PSMC1 inhibits RB1.

[Genes]
- SRC (485864): proto-oncogene tyrosine-protein kinase Src isoform X1 [K05704; EC 2.7.10.2]
- HRAS (403735): GTPase HRas isoform 1 [K02833]
- KRAS (403871): GTPase KRas isoform X1 [K07827]
- NRAS (403872): GTPase NRas [K07828]
- MAPK1 (477575): mitogen-activated protein kinase 1 [K04371; EC 2.7.11.24]
- MAPK3 (100855877): mitogen-activated protein kinase 3 [K04371; EC 2.7.11.24]
- CREB1 (607922): cyclic AMP-responsive element-binding protein 1 isoform X1 [K05870]
- ATF2 (478806): cyclic AMP-dependent transcription factor ATF-2 isoform X1 [K04450]
- ATF4 (474503): cyclic AMP-dependent transcription factor ATF-4 [K04374]
- CREB3 (611934): cyclic AMP-responsive element-binding protein 3 isoform X2 [K09048]
- CREB3L1 (483636): cyclic AMP-responsive element-binding protein 3-like protein 1 [K09048]
- CREB3L2 (491369): cyclic AMP-responsive element-binding protein 3-like protein 2 [K09048]
- CREB3L3 (485046): cyclic AMP-responsive element-binding protein 3-like protein 3 isoform X1 [K09048]
- CREB3L4 (612303): cyclic AMP-responsive element-binding protein 3-like protein 4 [K09048]
- CREB5 (475266): cyclic AMP-responsive element-binding protein 5 isoform X5 [K09047]
- ATF6B (474855): cyclic AMP-dependent transcription factor ATF-6 beta isoform X1 [K09049]
- DDB1 (476067): DNA damage-binding protein 1 [K10610]
- YWHAZ (475864): 14-3-3 protein zeta/delta [K16197]
- YWHAB (477237): 14-3-3 protein beta/alpha [K16197]
- YWHAQ (607060): 14-3-3 protein theta [K16197]
- 479459: LOW QUALITY PROTEIN: 14-3-3 protein theta-like [K16197]
- 100855903: 14-3-3 protein zeta/delta-like isoform X3 [K16197]
- 609669: LOW QUALITY PROTEIN: 14-3-3 protein zeta/delta-like [K16197]
- YWHAE (480645): 14-3-3 protein epsilon isoform X2 [K06630]
- 608573: LOW QUALITY PROTEIN: 14-3-3 protein epsilon-like [K06630]
- YWHAH (100687866): 14-3-3 protein eta [K16198]
- YWHAG (489818): 14-3-3 protein gamma [K16198]
- JAK1 (442952): tyrosine-protein kinase JAK1 [K11217; EC 2.7.10.2]
- STAT3 (490967): signal transducer and activator of transcription 3 isoform X1 [K04692]
- STAT5A (490968): signal transducer and activator of transcription 5A isoform X2 [K11223]
- STAT5B (490969): signal transducer and activator of transcription 5B isoform X2 [K11224]
- CASP3 (403567): caspase-3 isoform X2 [K02187; EC 3.4.22.56]
- HPN (484583): serine protease hepsin isoform X2 [K08665; EC 3.4.21.106]
- PIK3CA (488084): phosphatidylinositol 4,5-bisphosphate 3-kinase catalytic subunit alpha isoform [K00922; EC 2.7.1.153]
- PIK3CD (489644): phosphatidylinositol 4,5-bisphosphate 3-kinase catalytic subunit delta isoform isoform X3 [K00922; EC 2.7.1.153]
- PIK3CB (477085): phosphatidylinositol 4,5-bisphosphate 3-kinase catalytic subunit beta isoform [K00922; EC 2.7.1.153]
- PIK3R2 (609956): phosphatidylinositol 3-kinase regulatory subunit beta [K02649]
- PIK3R1 (487235): phosphatidylinositol 3-kinase regulatory subunit alpha isoform X1 [K02649]
- 100856339: phosphatidylinositol 3-kinase regulatory subunit gamma isoform X1 [K02649]
- RELA (483729): transcription factor p65 isoform X2 [K04735]
- REL (474606): proto-oncogene c-Rel isoform X1 [K09254]
- NFKB2 (486858): nuclear factor NF-kappa-B p100 subunit isoform X1 [K04469]
- NFKB1 (442859): nuclear factor NF-kappa-B p105 subunit [K02580]
- TP53 (403869): cellular tumor antigen p53 [K04451]
- CCNE1 (484610): G1/S-specific cyclin-E1 [K06626]
- CCNE2 (487057): G1/S-specific cyclin-E2 isoform X1 [K06626]
- CDK2 (100855704): cyclin-dependent kinase 2 isoform X3 [K02206; EC 2.7.11.22]
- EGR2 (479219): E3 SUMO-protein ligase EGR2 isoform X4 [K12496]
- EGR3 (486121): early growth response protein 3 isoform X2 [K12497]
- VDAC3 (606963): voltage-dependent anion-selective channel protein 3 isoform 1 [K15041]
- LTBR (486728): tumor necrosis factor receptor superfamily member 3 isoform X1 [K03159]
- SP100 (477402): nuclear autoantigen Sp-100 isoform X1 [K15413]
- HNRNPK (100855638): heterogeneous nuclear ribonucleoprotein K [K12886]
- CDKN1A (474890): cyclin-dependent kinase inhibitor 1 [K06625]
- DDX3X (480886): ATP-dependent RNA helicase DDX3X isoform X1 [K11594; EC 5.6.2.7]
- EIF2AK2 (611397): interferon-induced, double-stranded RNA-activated protein kinase [K16195; EC 2.7.11.1]
- PRKACA (403556): cAMP-dependent protein kinase catalytic subunit alpha [K04345; EC 2.7.11.11]
- PRKACB (479975): cAMP-dependent protein kinase catalytic subunit beta isoform X2 [K04345; EC 2.7.11.11]
- H2BC18 (483164): histone H2B type 2-F [K11252]
- H2BC17 (608682): histone H2B type 1-C/E/F/G/I [K11252]
- 611989: histone H2B type 2-E1 isoform X4 [K11252]
- H2BW3 (492038): histone H2B-like [K11252]
- 610067: late histone H2B.L4-like [K11252]
- H2BC2 (488253): histone H2B type 1-A [K11252]
- H2BC19 (483169): histone H2B type 2-E [K11252]
- H2BC3 (611089): histone H2B type 1-B [K11252]
- 478743: histone H2B type 1-C/E/F/G/I [K11252]
- H2BC20 (483170): histone H2B type 2-E [K11252]
- H2BC1 (488252): histone H2B type 1-A [K11252]
- H2BC4 (488267): histone H2B type 1-C/E/F/G/I [K11252]
- H2BC10 (488279): histone H2B 1/2-like isoform X1 [K11252]
- H2BC12 (488290): histone H2B type 1-K [K11252]
- H2BC13 (611465): histone H2B type 1-C/E/F/G/I [K11252]
- H2BC14 (611482): histone H2B type 1-C/E/F/G/I [K11252]
- H2BC11 (488288): histone H2B type 1-J [K11252]
- H2BC15 (488303): histone H2B type 1-K [K11252]
- H2BC26 (482202): histone H2B type 3-B [K11252]
- H2BC8 (100856186): histone H2B type 1-C/E/F/G/I [K11252]
- H2BC21 (100855574): histone H2B type 2-E [K11252]
- H2BC25 (611113): late histone H2B.L4 [K11252]
- H2BC9 (106558265): histone H2B type 1-C/E/F/G/I [K11252]
- H2BK1 (106559817): histone H2B type 2-E1 [K11252]
- H2BW2 (111094863): histone H2B.1-like [K11252]
- H2BC7 (102156643): histone H2B type 1-K-like [K11252]
- H2BC27 (100683643): histone H2B type 1-F/J/L-like [K11252]
- H2BL1 (111092555): histone H2B subacrosomal variant-like [K11252]
- 119864260: histone H2B type 2-E1-like [K11252]
- H4C16 (486670): histone H4 [K11254]
- H4C9 (106558236): histone H4 [K11254]
- H4C11 (488298): histone H4-like isoform X2 [K11254]
- H4C2 (111093990): histone H3.1 [K11254]
- H4C6 (100855588): histone H4-like [K11254]
- H4C12 (115945199): H4 clustered histone 12 [K11254]
- BAX (403523): apoptosis regulator BAX [K02159]
- GRB2 (483312): growth factor receptor-bound protein 2 [K04364]
- TRADD (611262): tumor necrosis factor receptor type 1-associated DEATH domain protein isoform X2 [K03171]
- CDK1 (100856079): cyclin-dependent kinase 1 [K02087; EC 2.7.11.22, 2.7.11.23]
- TBPL1 (476209): TATA box-binding protein-like 1 [K03120]
- TBP (611193): TATA-box-binding protein [K03120]
- TBPL2 (611011): TATA box-binding protein-like 2 isoform X5 [K03120]
- USP7 (479854): ubiquitin carboxyl-terminal hydrolase 7 isoform X2 [K11838; EC 3.4.19.12]
- MDM2 (403693): E3 ubiquitin-protein ligase Mdm2 [K06643; EC 2.3.2.27]
- RBPJL (485892): recombining binding protein suppressor of hairless-like protein isoform X5 [K06053]
- RBPJ (479122): recombining binding protein suppressor of hairless isoform X2 [K06053]
- SNW1 (480405): SNW domain-containing protein 1 [K06063]
- GTF2H1 (476881): general transcription factor IIH subunit 1 [K03141]
- 478089: general transcription factor IIH subunit 2 [K03142]
- GTF2H3 (477446): general transcription factor IIH subunit 3 isoform X2 [K03143]
- 100685309: LOW QUALITY PROTEIN: general transcription factor IIH subunit 3-like [K03143]
- GTF2E1 (488002): general transcription factor IIE subunit 1 isoform X2 [K03136]
- 119864634: general transcription factor IIE subunit 1 [K03136]
- GTF2E2 (100855770): transcription initiation factor IIE subunit beta isoform X1 [K03137]
- SND1 (475204): staphylococcal nuclease domain-containing protein 1 [K15979]
- CREBBP (479866): CREB-binding protein isoform X8 [K04498; EC 2.3.1.48]
- EP300 (100684945): histone acetyltransferase p300 isoform X1 [K04498; EC 2.3.1.48]
- GTF2B (479960): transcription initiation factor IIB [K03124]
- CCND1 (449028): G1/S-specific cyclin-D1 [K04503]
- CCND2 (611782): G1/S-specific cyclin-D2 [K10151]
- CCND3 (608847): G1/S-specific cyclin-D3 isoform X3 [K10152]
- CDK6 (609920): cyclin-dependent kinase 6 isoform X1 [K02091; EC 2.7.11.22]
- CCNA1 (477302): cyclin-A1 isoform X1 [K06627]
- CCNA2 (483845): cyclin-A2 [K06627]
- SKP2 (489228): S-phase kinase-associated protein 2 isoform X5 [K03875]
- MRPS18B (474827): 28S ribosomal protein S18b, mitochondrial [K16174]
- TRAF2 (480673): TNF receptor-associated factor 2 isoform X2 [K03173; EC 2.3.2.27]
- TRAF3 (490867): TNF receptor-associated factor 3 [K03174]
- TRAF5 (480019): TNF receptor-associated factor 5 [K09849]
- JAK3 (610004): tyrosine-protein kinase JAK3 isoform X1 [K11218; EC 2.7.10.2]
- LYN (477886): tyrosine-protein kinase Lyn isoform X2 [K05854; EC 2.7.10.2]
- SYK (484196): tyrosine-protein kinase SYK isoform X1 [K05855; EC 2.7.10.2]
- ATP6V0D2 (477929): V-type proton ATPase subunit d 2 [K02146]
- ATP6V0D1 (479685): V-type proton ATPase subunit d 1 [K02146]
- UBE3A (479010): ubiquitin-protein ligase E3A isoform X3 [K10587; EC 2.3.2.26]
- DLG1 (488036): disks large homolog 1 isoform X18 [K12076]
- SCRIB (100685037): protein scribble homolog isoform X1 [K16175]
- PXN (486299): paxillin isoform X2 [K05760]
- BAK1 (481744): bcl-2 homologous antagonist/killer [K14021]
- IRF3 (476412): interferon regulatory factor 3 isoform X2 [K05411]
- PSMC1 (100688636): 26S proteasome regulatory subunit 4 [K03062]
- RB1 (476915): LOW QUALITY PROTEIN: retinoblastoma-associated protein isoform X5 [K06618]
- RBL1 (477221): retinoblastoma-like protein 1 isoform X3 [K04681]
- RBL2 (478127): retinoblastoma-like protein 2 isoform X2 [K16332]
- CDKN1B (403429): cyclin-dependent kinase inhibitor 1B [K06624]
- UBR4 (478211): E3 ubiquitin-protein ligase UBR4 isoform X6 [K10691; EC 2.3.2.27]
- JUN (609429): transcription factor AP-1 [K04448]
- CHD4 (477714): chromodomain-helicase-DNA-binding protein 4 isoform X2 [K11643; EC 5.6.2.-]
- HDAC1 (487309): histone deacetylase 1 isoform X1 [K06067; EC 3.5.1.98]
- HDAC2 (475035): histone deacetylase 2 isoform X1 [K06067; EC 3.5.1.98]
- HDAC3 (478040): histone deacetylase 3 isoform X2 [K11404; EC 3.5.1.98]
- HDAC4 (607662): histone deacetylase 4 isoform X1 [K11406; EC 3.5.1.98]
- HDAC5 (490941): histone deacetylase 5 isoform X2 [K11406; EC 3.5.1.98]
- HDAC6 (480907): histone deacetylase 6 isoform X4 [K11407; EC 3.5.1.98]
- HDAC7 (486589): histone deacetylase 7 isoform X3 [K11408; EC 3.5.1.98]
- HDAC8 (480957): histone deacetylase 8 isoform X1 [K11405; EC 3.5.1.98]
- HDAC9 (482339): histone deacetylase 9 isoform X1 [K11409; EC 3.5.1.98]
- HDAC10 (607032): polyamine deacetylase HDAC10 isoform X1 [K18671; EC 3.5.1.98]
- HDAC11 (484633): histone deacetylase 11 isoform X4 [K11418; EC 3.5.1.98]
- PKM (403874): pyruvate kinase PKM isoform X8 [K00873; EC 2.7.1.40]
- IRF9 (607899): interferon regulatory factor 9 [K04693]
- DNAJA3 (479865): dnaJ homolog subfamily A member 3, mitochondrial isoform X3 [K09504]
- KAT2B (477052): histone acetyltransferase KAT2B isoform X1 [K06062; EC 2.3.1.48]
- KAT2A (490971): histone acetyltransferase KAT2A isoform X1 [K06062; EC 2.3.1.48]
- GTF2A1 (613006): transcription initiation factor IIA subunit 1 isoform X1 [K03122]
- GTF2A1L (100534007): TFIIA-alpha and beta-like factor [K03122]
- GTF2A2 (478327): transcription initiation factor IIA subunit 2 [K03123]
- SRF (612861): serum response factor [K04378]
- NFKBIA (480291): NF-kappa-B inhibitor alpha [K04734]
- RASA2 (485692): ras GTPase-activating protein 2 isoform X1 [K08053]
- CDC42 (119863888): cell division control protein 42 homolog isoform X1 [K04393]
- 119866928: cell division control protein 42 homolog [K04393]
- RAC1 (403955): ras-related C3 botulinum toxin substrate 1 precursor [K04392]
- RHOA (403954): transforming protein RhoA [K04513]
- GSN (474819): gelsolin isoform X1 [K05768]
- SCIN (475245): adseverin isoform X1 [K05768]
- ACTN1 (480369): alpha-actinin-1 isoform X2 [K05699]
- ACTN4 (484526): alpha-actinin-4 isoform X2 [K05699]
- CDK4 (481131): cyclin-dependent kinase 4 [K02089; EC 2.7.11.22]
- 612475: LOW QUALITY PROTEIN: cyclin-dependent kinase 4-like [K02089; EC 2.7.11.22]
- CDKN2B (481563): cyclin-dependent kinase 4 inhibitor B [K04685]
- CHEK1 (609767): serine/threonine-protein kinase Chk1 isoform X8 [K02216; EC 2.7.11.1]
- CDC20 (100855774): cell division cycle protein 20 homolog [K03363]
- MAD1L1 (609673): mitotic spindle assembly checkpoint protein MAD1 isoform X5 [K06679]
- VAC14 (489717): protein VAC14 homolog [K15305]
- RANBP1 (477563): ran-specific GTPase-activating protein isoform X2 [K15306]
- POLB (494001): DNA polymerase beta isoform X2 [K02330; EC 2.7.7.7, 4.2.99.-]
- IRF7 (119864198): interferon regulatory factor 7 isoform X1 [K09447]
- IL6ST (403545): interleukin-6 receptor subunit beta precursor [K05060]
- CCR5 (484789): C-C chemokine receptor type 5 [K04180]
- CCR8 (485600): C-C chemokine receptor type 8 [K04183]
- CCR3 (448802): C-C chemokine receptor type 3 [K04178]
- CCR4 (403541): C-C chemokine receptor type 4 [K04179]
- MAPKAPK2 (490263): MAP kinase-activated protein kinase 2 isoform X2 [K04443; EC 2.7.11.1]
- CASP8 (488473): caspase-8 [K04398; EC 3.4.22.61]
- BAD (483763): bcl2-associated agonist of cell death [K02158]
- PMAIP1 (100502558): phorbol-12-myristate-13-acetate-induced protein 1 [K10131]
- C3 (476728): complement C3 [K03990]
- DLA88 (474836): MHC class I DLA-88 precursor [K06751]
- DLA-79 (483594): MHC class Ib precursor [K06751]
- DLA-64 (474838): MHC class I DLA-64 precursor [K06751]
- DLA-12 (541592): MHC class I DLA-12 precursor [K06751]
- 100685196: DLA class I histocompatibility antigen, A9/A9 alpha chain-like [K06751]

[Related pathways]
- Basal transcription factors; PPAR signaling pathway; MAPK signaling pathway; Chemokine signaling pathway; NF-kappa B signaling pathway; Cell cycle; p53 signaling pathway; Lysosome; PI3K-Akt signaling pathway; Apoptosis; JAK-STAT signaling pathway; B cell receptor signaling pathway; Regulation of actin cytoskeleton; Hepatitis C; Hepatitis B; Human papillomavirus infection; Human T-cell leukemia virus 1 infection; Kaposi sarcoma-associated herpesvirus infection; Epstein-Barr virus infection

[References]
- McLaughlin-Drubin ME and Munger K. Viruses associated with human cancer. Biochim Biophys Acta 1782:127-50 (2008) doi:10.1016/j.bbadis.2007.12.005
- Moore PS and Chang Y. Why do viruses cause cancer? Highlights of the first century of human tumour virology. Nat Rev Cancer 10:878-89 (2010) doi:10.1038/nrc2961
- Kalland KH et al. Tumour virology--history, status and future challenges. APMIS 117:382-99 (2009) doi:10.1111/j.1600-0463.2009.02452.x
- Boccardo E and Villa LL. Viral origins of human cancer. Curr Med Chem 14:2526-39 (2007) doi:10.2174/092986707782023316
- Saha A et al. Tumor viruses and cancer biology: Modulating signaling pathways for therapeutic intervention. Cancer Biol Ther 10:961-78 (2010) doi:10.4161/cbt.10.10.13923
- Zheng ZM. Viral oncogenes, noncoding RNAs, and RNA splicing in human tumor viruses. Int J Biol Sci 6:730-55 (2010) doi:10.7150/ijbs.6.730
- Martin D and Gutkind JS. Human tumor-associated viruses and new insights into the molecular mechanisms of cancer. Oncogene 27 Suppl 2:S31-42 (2008) doi:10.1038/onc.2009.351
- Zhang X et al. Effects of hepatitis B virus X protein on the development of liver cancer. J Lab Clin Med 147:58-66 (2006) doi:10.1016/j.lab.2005.10.003
- Panteva M et al. Hepatitis viruses and the MAPK pathway: is this a survival strategy? Virus Res 92:131-40 (2003) doi:10.1016/S0168-1702(02)00356-8
- Ng SA and Lee C. Hepatitis B virus X gene and hepatocarcinogenesis. J Gastroenterol 46:974-90 (2011) doi:10.1007/s00535-011-0415-9
- Nishida N and Goel A. Genetic and epigenetic signatures in human hepatocellular carcinoma: a systematic review. Curr Genomics 12:130-7 (2011) doi:10.2174/138920211795564359
- Benhenda S et al. Hepatitis B virus X protein molecular functions and its role in virus life cycle and pathogenesis. Adv Cancer Res 103:75-109 (2009) doi:10.1016/S0065-230X(09)03004-8
- Tan A et al. Viral hepatocarcinogenesis: from infection to cancer. Liver Int 28:175-88 (2008) doi:10.1111/j.1478-3231.2007.01652.x
- Klein NP and Schneider RJ. Activation of Src family kinases by hepatitis B virus HBx protein and coupled signaling to Ras. Mol Cell Biol 17:6427-36 (1997) PMID:9343405
- Ding Q et al. Erk associates with and primes GSK-3beta for its inactivation resulting in upregulation of beta-catenin. Mol Cell 19:159-70 (2005) doi:10.1016/j.molcel.2005.06.009
- Benhenda S et al. Liver cell transformation in chronic HBV infection. Viruses 1:630-46 (2009) doi:10.3390/v1030630
- Diao J et al. X protein of hepatitis B virus inhibits Fas-mediated apoptosis and is associated with up-regulation of the SAPK/JNK pathway. J Biol Chem 276:8328-40 (2001) doi:10.1074/jbc.M006026200
- Arbuthnot P et al. Putative role of hepatitis B virus X protein in hepatocarcinogenesis: effects on apoptosis, DNA repair, mitogen-activated protein kinase and JAK/STAT pathways. J Gastroenterol Hepatol 15:357-68 (2000) doi:10.1046/j.1440-1746.2000.02069.x
- Gottlob K et al. The hepatitis B virus HBx protein inhibits caspase 3 activity. J Biol Chem 273:33347-53 (1998) PMID:9837909
- Zhang JL et al. Human hepatitis B virus X protein promotes cell proliferation and inhibits cell apoptosis through interacting with a serine protease Hepsin. Arch Virol 150:721-41 (2005) doi:10.1007/s00705-004-0446-0
- Cooray S. The pivotal role of phosphatidylinositol 3-kinase-Akt signal transduction in virus survival. J Gen Virol 85:1065-76 (2004) doi:10.1099/vir.0.19771-0
- Mukherji A et al. HBx-dependent cell cycle deregulation involves interaction with cyclin E/A-cdk2 complex and destabilization of p27Kip1. Biochem J 401:247-56 (2007) doi:10.1042/BJ20061091
- Yoo YG and Lee MO. Hepatitis B virus X protein induces expression of Fas ligand gene through enhancing transcriptional activity of early growth response factor. J Biol Chem 279:36242-9 (2004) doi:10.1074/jbc.M401290200
- Waris G et al. Mitochondrially associated hepatitis B virus X protein constitutively activates transcription factors STAT-3 and NF-kappa B via oxidative stress. Mol Cell Biol 21:7721-30 (2001) doi:10.1128/MCB.21.22.7721-7730.2001
- Kasprzak A and Adamek A. Role of hepatitis C virus proteins (C, NS3, NS5A) in hepatic oncogenesis. Hepatol Res 38:1-26 (2008) doi:10.1111/j.1872-034X.2007.00261.x
- You LR et al. Hepatitis C virus core protein enhances NF-kappaB signal pathway triggering by lymphotoxin-beta receptor ligand and tumor necrosis factor alpha. J Virol 73:1672-81 (1999) PMID:9882379
- Sato Y et al. Hepatitis C virus core protein promotes proliferation of human hepatoma cells through enhancement of transforming growth factor alpha expression via activation of nuclear factor-kappaB. Gut 55:1801-8 (2006) doi:10.1136/gut.2005.070417
- Watashi K et al. Modulation of retinoid signaling by a cytoplasmic viral protein via sequestration of Sp110b, a potent transcriptional corepressor of retinoic acid receptor, from the nucleus. Mol Cell Biol 23:7498-509 (2003) doi:10.1128/MCB.23.21.7498-7509.2003
- Hsieh TY et al. Hepatitis C virus core protein interacts with heterogeneous nuclear ribonucleoprotein K. J Biol Chem 273:17651-9 (1998) PMID:9651361
- Wang F et al. Complex formation between hepatitis C virus core protein and p21Waf1/Cip1/Sdi1. Biochem Biophys Res Commun 273:479-84 (2000) doi:10.1006/bbrc.2000.2970
- You LR et al. Hepatitis C virus core protein interacts with cellular putative RNA helicase. J Virol 73:2841-53 (1999) doi:10.1128/JVI.73.4.2841-2853.1999
- Aoki H et al. Hepatitis C virus core protein interacts with 14-3-3 protein and activates the kinase Raf-1. J Virol 74:1736-41 (2000) doi:10.1128/JVI.74.4.1736-1741.2000
- Yan XB et al. Mapping of the interacting domains of hepatitis C virus core protein and the double-stranded RNA-activated protein kinase PKR. Virus Res 125:79-87 (2007) doi:10.1016/j.virusres.2006.12.010
- Borowski P et al. Nonstructural protein 3 of hepatitis C virus blocks the distribution of the free catalytic subunit of cyclic AMP-dependent protein kinase. J Virol 71:2838-43 (1997) PMID:9060639
- Borowski P et al. Identification and characterization of a histone binding site of the non-structural protein 3 of hepatitis C virus. J Clin Virol 13:61-9 (1999) doi:10.1016/S1386-6532(99)00007-4
- Lan KH et al. HCV NS5A interacts with p53 and inhibits p53-mediated apoptosis. Oncogene 21:4801-11 (2002) doi:10.1038/sj.onc.1205589
- Chung YL et al. Hepatitis C virus NS5A as a potential viral Bcl-2 homologue interacts with Bax and inhibits apoptosis in hepatocellular carcinoma. Int J Cancer 107:65-73 (2003) doi:10.1002/ijc.11303
- Gale M Jr et al. Antiapoptotic and oncogenic potentials of hepatitis C virus are linked to interferon resistance by viral repression of the PKR protein kinase. J Virol 73:6506-16 (1999) doi:10.1128/JVI.73.8.6506-6516.1999
- He Y et al. Subversion of cell signaling pathways by hepatitis C virus nonstructural 5A protein via interaction with Grb2 and P85 phosphatidylinositol 3-kinase. J Virol 76:9207-17 (2002) doi:10.1128/JVI.76.18.9207-9217.2002
- Street A et al. Hepatitis C virus NS5A-mediated activation of phosphoinositide 3-kinase results in stabilization of cellular beta-catenin and stimulation of beta-catenin-responsive transcription. J Virol 79:5006-16 (2005) doi:10.1128/JVI.79.8.5006-5016.2005
- Majumder M et al. Hepatitis C virus NS5A protein impairs TNF-mediated hepatic apoptosis, but not by an anti-FAS antibody, in transgenic mice. Virology 294:94-105 (2002) doi:10.1006/viro.2001.1309
- Arima N et al. Modulation of cell growth by the hepatitis C virus nonstructural protein NS5A. J Biol Chem 276:12675-84 (2001) doi:10.1074/jbc.M008329200
- He Y et al. HCV NS5A: A Multifunctional Regulator of Cellular Pathways and Virus Replication Hepatitis C Viruses: Genomes and Molecular Biology (2006)
- Qadri I et al. Hepatitis C virus NS5A protein binds TBP and p53, inhibiting their DNA binding and p53 interactions with TBP and ERCC3. Biochim Biophys Acta 1592:193-204 (2002) doi:10.1016/S0167-4889(02)00315-4
- Spender LC and Inman GJ. Inhibition of germinal centre apoptotic programmes by epstein-barr virus. Adv Hematol 2011:829525 (2011) doi:10.1155/2011/829525
- Klein G et al. Interaction of Epstein-Barr virus (EBV) with human B-lymphocytes. Biochem Biophys Res Commun 396:67-73 (2010) doi:10.1016/j.bbrc.2010.02.146
- Saha A and Robertson ES. Epstein-Barr virus-associated B-cell lymphomas: pathogenesis and clinical outcomes. Clin Cancer Res 17:3056-63 (2011) doi:10.1158/1078-0432.CCR-10-2578
- Young LS and Rickinson AB. Epstein-Barr virus: 40 years on. Nat Rev Cancer 4:757-68 (2004) doi:10.1038/nrc1452
- Holowaty MN et al. Protein interaction domains of the ubiquitin-specific protease, USP7/HAUSP. J Biol Chem 278:47753-61 (2003) doi:10.1074/jbc.M307200200
- Harada S et al. Epstein-Barr virus nuclear protein 2 has at least two N-terminal domains that mediate self-association. J Virol 75:2482-7 (2001) doi:10.1128/JVI.75.5.2482-2487.2001
- Peng CW et al. Four EBNA2 domains are important for EBNALP coactivation. J Virol 78:11439-42 (2004) doi:10.1128/JVI.78.20.11439-11442.2004
- Peng R et al. The Epstein-Barr virus EBNA-LP protein preferentially coactivates EBNA2-mediated stimulation of latent membrane proteins expressed from the viral divergent promoter. J Virol 79:4492-505 (2005) doi:10.1128/JVI.79.7.4492-4505.2005
- Saha A et al. EBNA3C attenuates the function of p53 through interaction with inhibitor of growth family proteins 4 and 5. J Virol 85:2079-88 (2011) doi:10.1128/JVI.02279-10
- Saha A et al. Epstein-Barr virus nuclear antigen 3C facilitates G1-S transition by stabilizing and enhancing the function of cyclin D1. PLoS Pathog 7:e1001275 (2011) doi:10.1371/journal.ppat.1001275
- Knight JS et al. A cyclin-binding motif within the amino-terminal homology domain of EBNA3C binds cyclin A and modulates cyclin A-dependent kinase activity in Epstein-Barr virus-infected cells. J Virol 78:12857-67 (2004) doi:10.1128/JVI.78.23.12857-12867.2004
- Knight JS and Robertson ES. Epstein-Barr virus nuclear antigen 3C regulates cyclin A/p27 complexes and enhances cyclin A-dependent kinase activity. J Virol 78:1981-91 (2004) doi:10.1128/JVI.78.4.1981-1991.2004
- Knight JS et al. Epstein-Barr virus latent antigen 3C can mediate the degradation of the retinoblastoma protein through an SCF cellular ubiquitin ligase. Proc Natl Acad Sci U S A 102:18562-6 (2005) doi:10.1073/pnas.0503886102
- Kashuba E et al. EBV-encoded EBNA-6 binds and targets MRS18-2 to the nucleus, resulting in the disruption of pRb-E2F1 complexes. Proc Natl Acad Sci U S A 105:5489-94 (2008) doi:10.1073/pnas.0801053105
- Young LS et al. The expression and function of Epstein-Barr virus encoded latent genes. Mol Pathol 53:238-47 (2000) doi:10.1136/mp.53.5.238
- Kuppers R. The biology of Hodgkin's lymphoma. Nat Rev Cancer 9:15-27 (2009) doi:10.1038/nrc2542
- Pattle SB and Farrell PJ. The role of Epstein-Barr virus in cancer. Expert Opin Biol Ther 6:1193-205 (2006) doi:10.1517/14712598.6.11.1193
- Thorley-Lawson DA. Epstein-Barr virus: exploiting the immune system. Nat Rev Immunol 1:75-82 (2001) doi:10.1038/35095584
- Eliopoulos AG and Young LS. LMP1 structure and signal transduction. Semin Cancer Biol 11:435-44 (2001) doi:10.1006/scbi.2001.0410
- Dell G and Gaston K. Human papillomaviruses and their role in cervical cancer. Cell Mol Life Sci 58:1923-42 (2001) doi:10.1007/PL00000827
- zur Hausen H. Papillomaviruses causing cancer: evasion from host-cell control in early events in carcinogenesis. J Natl Cancer Inst 92:690-8 (2000) doi:10.1093/jnci/92.9.690
- Yugawa T and Kiyono T. Molecular mechanisms of cervical carcinogenesis by high-risk human papillomaviruses: novel functions of E6 and E7 oncoproteins. Rev Med Virol 19:97-113 (2009) doi:10.1002/rmv.605
- Narisawa-Saito M and Kiyono T. Basic mechanisms of high-risk human papillomavirus-induced carcinogenesis: roles of E6 and E7 proteins. Cancer Sci 98:1505-11 (2007) doi:10.1111/j.1349-7006.2007.00546.x
- Motoyama S et al. The role of human papilloma virus in the molecular biology of cervical carcinogenesis. Kobe J Med Sci 50:9-19 (2004)
- Moody CA and Laimins LA. Human papillomavirus oncoproteins: pathways to transformation. Nat Rev Cancer 10:550-60 (2010) doi:10.1038/nrc2886
- McCance DJ. Human papillomaviruses and cell signaling. Sci STKE 2005:pe29 (2005) doi:10.1126/stke.2882005pe29
- Wade R et al. Transformation by bovine papillomavirus type 1 E6 requires paxillin. J Virol 82:5962-6 (2008) doi:10.1128/JVI.02747-07
- Berezutskaya E and Bagchi S. The human papillomavirus E7 oncoprotein functionally interacts with the S4 subunit of the 26 S proteasome. J Biol Chem 272:30135-40 (1997) PMID:9374493
- Zhang B et al. The E7 proteins of low- and high-risk human papillomaviruses share the ability to target the pRB family member p130 for degradation. Proc Natl Acad Sci U S A 103:437-42 (2006) doi:10.1073/pnas.0510012103
- He W et al. Direct activation of cyclin-dependent kinase 2 by human papillomavirus E7. J Virol 77:10566-74 (2003) doi:10.1128/JVI.77.19.10566-10574.2003
- Massimi P et al. Human papillomavirus type 16 E7 binds to the conserved carboxy-terminal region of the TATA box binding protein and this contributes to E7 transforming activity. J Gen Virol 78 ( Pt 10):2607-13 (1997) PMID:9349482
- Antinore MJ et al. The human papillomavirus type 16 E7 gene product interacts with and trans-activates the AP1 family of transcription factors. EMBO J 15:1950-60 (1996) PMID:8617242
- Zwerschke W et al. Modulation of type M2 pyruvate kinase activity by the human papillomavirus type 16 E7 oncoprotein. Proc Natl Acad Sci U S A 96:1291-6 (1999) PMID:9990017
- Matsuoka M and Jeang KT. Human T-cell leukaemia virus type 1 (HTLV-1) infectivity and cellular transformation. Nat Rev Cancer 7:270-80 (2007) doi:10.1038/nrc2111
- Azran I et al. Role of Tax protein in human T-cell leukemia virus type-I leukemogenicity. Retrovirology 1:20 (2004) doi:10.1186/1742-4690-1-20
- Matsuoka M. Human T-cell leukemia virus type I and adult T-cell leukemia. Oncogene 22:5131-40 (2003) doi:10.1038/sj.onc.1206551
- Yoshida M. Multiple viral strategies of HTLV-1 for dysregulation of cell growth control. Annu Rev Immunol 19:475-96 (2001) doi:10.1146/annurev.immunol.19.1.475
- Boxus M et al. The HTLV-1 Tax interactome. Retrovirology 5:76 (2008) doi:10.1186/1742-4690-5-76
- Caron C et al. Functional and biochemical interaction of the HTLV-I Tax1 transactivator with TBP. EMBO J 12:4269-78 (1993) PMID:8223437
- Clemens KE et al. Interaction of the human T-cell lymphotropic virus type 1 tax transactivator with transcription factor IIA. Mol Cell Biol 16:4656-64 (1996) PMID:8756622
- Harhaj EW and Harhaj NS. Mechanisms of persistent NF-kappaB activation by HTLV-I tax. IUBMB Life 57:83-91 (2005) doi:10.1080/15216540500078715
- Qu Z and Xiao G. Human T-cell lymphotropic virus: a model of NF-kappaB-associated tumorigenesis. Viruses 3:714-49 (2011) doi:10.3390/v3060714
- Kashanchi F and Brady JN. Transcriptional and post-transcriptional gene regulation of HTLV-1. Oncogene 24:5938-51 (2005) doi:10.1038/sj.onc.1208973
- Wu K et al. Protein profile of tax-associated complexes. J Biol Chem 279:495-508 (2004) doi:10.1074/jbc.M310069200
- Grassmann R et al. Molecular mechanisms of cellular transformation by HTLV-1 Tax. Oncogene 24:5976-85 (2005) doi:10.1038/sj.onc.1208978
- Tabakin-Fix Y et al. Functional inactivation of p53 by human T-cell leukemia virus type 1 Tax protein: mechanisms and clinical implications. Carcinogenesis 27:673-81 (2006) doi:10.1093/carcin/bgi274
- Rezaee SA et al. Kaposi's sarcoma-associated herpesvirus immune modulation: an overview. J Gen Virol 87:1781-804 (2006) doi:10.1099/vir.0.81919-0
- Coscoy L. Immune evasion by Kaposi's sarcoma-associated herpesvirus. Nat Rev Immunol 7:391-401 (2007) doi:10.1038/nri2076
- Cai Q et al. Molecular biology of Kaposi's sarcoma-associated herpesvirus and related oncogenesis. Adv Virus Res 78:87-142 (2010) doi:10.1016/B978-0-12-385032-4.00003-3
- Jarviluoma A and Ojala PM. Cell signaling pathways engaged by KSHV. Biochim Biophys Acta 1766:140-58 (2006) doi:10.1016/j.bbcan.2006.05.001
- Liang C et al. Immune evasion in Kaposi's sarcoma-associated herpes virus associated oncogenesis. Semin Cancer Biol 18:423-36 (2008) doi:10.1016/j.semcancer.2008.09.003
- Lee HR et al. Viral interferon regulatory factors. J Interferon Cytokine Res 29:621-7 (2009) doi:10.1089/jir.2009.0067
- Jacobs SR and Damania B. The Viral Interferon Regulatory Factors of KSHV: Immunosuppressors or Oncogenes? Front Immunol 2:19 (2011) doi:10.3389/fimmu.2011.00019
- Wen KW and Damania B. Kaposi sarcoma-associated herpesvirus (KSHV): molecular biology and oncogenesis. Cancer Lett 289:140-50 (2010) doi:10.1016/j.canlet.2009.07.004
- Wang HW and Boshoff C. Linking Kaposi virus to cancer-associated cytokines. Trends Mol Med 11:309-12 (2005) doi:10.1016/j.molmed.2005.06.002
- McCormick C and Ganem D. The kaposin B protein of KSHV activates the p38/MK2 pathway and stabilizes cytokine mRNAs. Science 307:739-41 (2005) doi:10.1126/science.1105779
- Verma SC and Robertson ES. Molecular biology and pathogenesis of Kaposi sarcoma-associated herpesvirus. FEMS Microbiol Lett 222:155-63 (2003) doi:10.1016/S0378-1097(03)00261-1
- Schulz TF and Moore PS. Kaposi's sarcoma-associated herpesvirus: a new human tumor virus, but how? Trends Microbiol 7:196-200 (1999) doi:10.1016/S0966-842X(99)01495-X
- Schulz TF. Kaposi's sarcoma-associated herpesvirus (human herpesvirus 8): epidemiology and pathogenesis. J Antimicrob Chemother 45 Suppl T3:15-27 (2000) doi:10.1093/jac/45.suppl_4.15
- Moore PS and Chang Y. Antiviral activity of tumor-suppressor pathways: clues from molecular piracy by KSHV. Trends Genet 14:144-50 (1998) PMID:9594662
- Pietrek M et al. Role of the Kaposi's sarcoma-associated herpesvirus K15 SH3 binding site in inflammatory signaling and B-cell activation. J Virol 84:8231-40 (2010) doi:10.1128/JVI.01696-09
- Bagneris C et al. Crystal structure of a KSHV-SOX-DNA complex: insights into the molecular mechanisms underlying DNase activity and host shutoff. Nucleic Acids Res 39:5744-56 (2011) doi:10.1093/nar/gkr111
- Glaunsinger B et al. The exonuclease and host shutoff functions of the SOX protein of Kaposi's sarcoma-associated herpesvirus are genetically separable. J Virol 79:7396-401 (2005) doi:10.1128/JVI.79.12.7396-7401.2005
